Path2Models BMID000000141346: Cyanoamino acid metabolism
Organism: Oryza sativa subsp. japonica
15 reactions and 26 genes.
The model assigns no subsystems; reactions are grouped by the KEGG pathway of their KEGG reaction, so a group may be only a fragment of its pathway. Arrows are two-way because the pipeline did not curate directions.

1. 5,10-Methylenetetrahydrofolate:glycine hydroxymethyltransferase, EC 2.1.2.1
   (6R)-5,10-methylenetetrahydrofolate + H2O + glycine <-> L-serine + (6S)-5,6,7,8-tetrahydrofolate  (intracellular)
   Genes: LOC4324773 or LOC4334048 or LOC4338868 or LOC4350456 or LOC4352058 or LOC4337051

2. alpha-Aminopropiononitrile aminohydrolase, EC 3.5.5.1
   H(+) + 2 H2O + alpha-aminopropionitrile <-> NH4(+) + alanine  (intracellular)
   Genes: LOC4330076 or LOC4330077

3. gamma-Amino-gamma-cyanobutanoate aminohydrolase, EC 3.5.5.1
   2 H2O + gamma-Amino-gamma-cyanobutanoate <-> NH4(+) + glutamate(1-)  (intracellular)
   Genes: LOC4330076 or LOC4330077

4. 3-Cyano-L-alanine aminohydrolase, EC 3.5.5.4
   H(+) + 3-cyano-L-alaninate + 2 H2O <-> NH4(+) + L-aspartate(1-)  (intracellular)
   Genes: LOC4330077

5. L-aspartate:ammonia ligase (AMP-forming), EC 6.3.1.1, 6.3.5.4
   H(+) + diphosphate(3-) + AMP + L-asparagine zwitterion <-> NH4(+) + ATP + L-aspartate(1-)  (intracellular)
   Genes: LOC4340706

6. L-Asparagine amidohydrolase, EC 3.5.1.1, 3.5.1.38, 3.5.5.4
   NH4(+) + L-aspartate(1-) <-> L-asparagine zwitterion + H2O  (intracellular)
   Genes: LOC4340706

7. Formamide amidohydrolase, EC 3.5.1.49
   formamide + H2O <-> NH4(+) + formate  (intracellular)
   Genes: LOC4326894

8. (5-Glutamyl)-peptide:amino-acid 5-glutamyltransferase, EC 2.3.2.2
   H2O + gamma-Glutamyl-beta-cyanoalanine <-> H(+) + 3-cyano-L-alaninate + L-glutamate  (intracellular)
   Genes: LOC4324525 or LOC4324526 or LOC4336033

9. gamma-Glutamyl-beta-aminopropiononitrile amidohydrolase, EC 2.3.2.2
   H2O + gamma-glutamyl-beta-aminopropiononitrile <-> β-aminopropionitrile + L-glutamate  (intracellular)
   Genes: LOC4324525 or LOC4324526 or LOC4336033

10. RXN-5341.c, EC 3.2.1.21
   H2O + linamarin <-> beta-D-glucose + 2-hydroxy-2-methylpropanenitrile  (intracellular)
   Genes: LOC4324050 or LOC4328197 or LOC4332041 or LOC4333841 or LOC4334113 or LOC4334114 or LOC4336146 or LOC4336388 or LOC4338560 or LOC4345995 or LOC4347441 or LOC4348315

11. RXN-9674.c, EC 3.2.1.21
   beta-D-glucose + (2R)-2-hydroxy-2-methylbutanenitrile <-> lotaustralin + H2O  (intracellular)
   Genes: LOC4324050 or LOC4328197 or LOC4332041 or LOC4333841 or LOC4334113 or LOC4334114 or LOC4336146 or LOC4336388 or LOC4338560 or LOC4345995 or LOC4347441 or LOC4348315

12. RXN-9588.c, EC 3.2.1.-, 3.2.1.21
   H2O + dhurrin <-> beta-D-glucose + (S)-4-hydroxymandelonitrile  (intracellular)
   Genes: LOC4324050 or LOC4328197 or LOC4332041 or LOC4333841 or LOC4334113 or LOC4334114 or LOC4336146 or LOC4336388 or LOC4338560 or LOC4345995 or LOC4347441 or LOC4348315

13. amygdalin beta-glucosidase, EC 3.2.1.117, 3.2.1.21
   H2O + (R)-amygdalin <-> (R)-prunasin + D-glucopyranose  (intracellular)
   Genes: LOC4324050 or LOC4328197 or LOC4332041 or LOC4333841 or LOC4334113 or LOC4334114 or LOC4336146 or LOC4336388 or LOC4338560 or LOC4345995 or LOC4347441 or LOC4348315

14. (R)-Prunasin beta-D-glucohydrolase, EC 3.2.1.118, 3.2.1.21
   H2O + (R)-prunasin <-> mandelonitrile + D-glucopyranose  (intracellular)
   Genes: LOC4324050 or LOC4328197 or LOC4332041 or LOC4333841 or LOC4334113 or LOC4334114 or LOC4336146 or LOC4336388 or LOC4338560 or LOC4345995 or LOC4347441 or LOC4348315

15. Mandelonitrile benzaldehyde-lyase (cyanide-forming), EC 4.1.2.10, 4.1.2.47, 4.1.2.-
   mandelonitrile <-> hydrogen cyanide + benzaldehyde  (intracellular)
   Genes: LOC9266710

Genes: LOC4324773, LOC4334048, LOC4338868, LOC4350456, LOC4352058, LOC4337051, LOC4330076, LOC4330077, LOC4324525, LOC4324526, LOC4336033, LOC4324050, LOC4328197, LOC4332041, LOC4333841, LOC4334113, LOC4334114, LOC4336146, LOC4336388, LOC4338560, LOC4345995, LOC4347441, LOC4348315, LOC9266710, LOC4326894, LOC4340706